MapMan bin: Nucleotide metabolism > purines > salvage pathway
Species: Marchantia polymorpha
Database: MapMan bin assignment (MapMan store resource 538)
Identifier: 6.1.3
Parent bin: Nucleotide metabolism > purines
Child terms with annotated genes: Nucleotide metabolism > purines > salvage pathway > adenine phosphoribosyltransferase (APT) (1); Nucleotide metabolism > purines > salvage pathway > hypoxanthine/guanine phosphoribosyltransferase (HPRT) (1); Nucleotide metabolism > purines > salvage pathway > adenosine kinase (ADK) (1)

Nucleotide metabolism > purines > salvage pathway > adenine phosphoribosyltransferase (APT) (1):
- mapoly0100s0027

Nucleotide metabolism > purines > salvage pathway > hypoxanthine/guanine phosphoribosyltransferase (HPRT) (1):
- mapoly0053s0101

Nucleotide metabolism > purines > salvage pathway > adenosine kinase (ADK) (1):
- mapoly0036s0103
